# Flagellar assembly - Syntrophus aciditrophicus
KEGG pathway sat02040
Organism: Syntrophus aciditrophicus (Prokaryotes > Bacteria > Thermodesulfobacteriota > Syntrophus)
Projected from a reference pathway through KEGG orthologs, so not all of it need apply to this organism.
Class: Cellular Processes > Cell motility

## Genes
- SYN_01469: flagellar hook-basal body complex protein [K02408]
- SYN_01470: flagellar M-ring protein [K02409]
- SYN_01471: flagellar motor switch protein [K02410]
- SYN_01472: flagellar assembly protein [K02411]
- SYN_01473: flagellum-specific ATP synthase [K02412; EC 7.4.2.8]
- SYN_01474: hypothetical cytosolic protein [K02413]
- SYN_02841: flagellar hook-length control protein [K02414]
- SYN_02838: flagellar basal body-associated protein [K02415]
- SYN_02837: flagellar motor switch protein [K02416]
- SYN_02836: flagellar motor switch protein [K02417]
- SYN_03207: flagellar biosynthetic protein [K02418]
- SYN_02835: flagellar biosynthetic protein [K02419]
- SYN_02834: flagellar biosynthetic protein [K02420]
- SYN_02833: flagellar biosynthetic protein [K02421]
- SYN_02830: flagellar biosynthesis protein [K02400]
- SYN_02832: flagellar biosynthesis pathway component [K02401]
- SYN_02818: flagellar basal body P-ring biosynthesis protein [K02386]
- SYN_01467: flagellar basal-body rod protein [K02387]
- SYN_01468: flagellar basal-body rod protein [K02388]
- SYN_02840: flagellar hook capping protein [K02389]
- SYN_02839: flagellar hook protein [K02390]
- SYN_02820: flagellar basal-body rod protein [K02391]
- SYN_02819: flagellar basal-body rod protein [K02392]
- SYN_02817: flagellar L-ring protein [K02393]
- SYN_02816: flagellar basal-body P-ring protein [K02394]
- SYN_02815: peptidoglycan hydrolase [K02395]
- SYN_02812: flagellar hook-associated protein 1 [K02396]
- SYN_02811: flagellin and related hook-associated proteins [K02397]
- SYN_02804: flagellin [K02406]
- SYN_02805: flagellar hook and flagellar capping protein [K02407]
- SYN_02806: flagellin-specific chaperone [K02422]
- SYN_00959: chemotaxis protein [K02556]
- SYN_00960: chemotaxis protein [K02557]
- SYN_02814: negative regulator of flagellin synthesis [K02398]
- SYN_00757: RNA polymerase sigma factor [K03086]
- SYN_00945: RNA polymerase sigma-54 factor [K03092]
- SYN_02827: RNA polymerase flagellar sigma factor [K02405]
